Tetrahydrofolate interconversion in Corynebacterium crudilactis

Class: One-carbon metabolism. Proteins placed by automatic annotation (unreviewed entries).

Member: glycine hydroxymethyltransferase (EC 2.1.2.1). Genes: glyA (ccrud_04895, A0A172QSF3)
  (6R)-5,10-methylene-5,6,7,8-tetrahydrofolate + glycine + H2O = (6S)-5,6,7,8-tetrahydrofolate + L-serine [RHEA:15481]
Member: methylenetetrahydrofolate reductase (NADH) (EC 1.5.1.54); methylenetetrahydrofolate reductase [NAD(P)H] (EC 1.5.1.20). Genes: ccrud_09515 (A0A172QUP1)
  (6S)-5-methyl-5,6,7,8-tetrahydrofolate + NAD(+) = (6R)-5,10-methylene-5,6,7,8-tetrahydrofolate + NADH + H(+) [RHEA:19821]
Member: methenyltetrahydrofolate cyclohydrolase (EC 3.5.4.9); methylenetetrahydrofolate dehydrogenase (NADP(+)) (EC 1.5.1.5). Genes: folD (ccrud_03260, A0A172QRL1)
  (6R)-5,10-methenyltetrahydrofolate + H2O = (6R)-10-formyltetrahydrofolate + H(+) [RHEA:23700]
  (6R)-5,10-methylene-5,6,7,8-tetrahydrofolate + NADP(+) = (6R)-5,10-methenyltetrahydrofolate + NADPH [RHEA:22812]
